Organism: Candidatus Desulforudis audaxviator MP104C, genome GCF_000018425.1 (Clostridia); 19 of 23 orthologous groups of one pathway present.

- AroGA, 3-deoxy-D-arabino-heptulosonate 7-phosphate (DAHP) synthase (COG2876; EC 2.5.1.54): DAUD_RS05970 (WP_012302280.1, 337 aa), DAUD_RS09640 (WP_242647925.1, 292 aa)
- AroB, 3-dehydroquinate synthetase (COG0337; EC 4.2.3.4): DAUD_RS04980 (WP_041570831.1, 360 aa)
- AroQ, 3-dehydroquinate dehydratase (COG0757; EC 4.2.1.10): DAUD_RS05045 (WP_012302101.1, 150 aa)
- AroE, Shikimate 5-dehydrogenase (COG0169; EC 1.1.1.25): DAUD_RS04965 (WP_012302085.1, 289 aa)
- AroK, Shikimate kinase (COG0703; EC 2.7.1.71): DAUD_RS04975 (WP_012302087.1, 189 aa)
- AroA, 5-enolpyruvylshikimate-3-phosphate synthase (COG0128; EC 2.5.1.19): DAUD_RS05960 (WP_012302278.1, 429 aa)
- AroC, Chorismate synthase (COG0082; EC 4.2.3.5): DAUD_RS04970 (WP_012302086.1, 390 aa)
- PheA, Chorismate mutase (COG1605; EC 5.4.99.5): DAUD_RS09635 (WP_012302973.1, 372 aa)
- AroH, Chorismate mutase AroH (COG4401; EC 5.4.99.5): DAUD_RS06025 (WP_012302291.1, 121 aa)
- PheA2, Prephenate dehydratase (COG0077; EC 4.2.1.51): DAUD_RS09635 (WP_012302973.1, 372 aa)
- TyrA, Prephenate dehydrogenase (COG0287; EC 1.3.1.12): DAUD_RS05965 (WP_012302279.1, 364 aa)
- TrpE, Anthranilate/para-aminobenzoate synthases component I (COG0147): DAUD_RS06010 (WP_012302288.1, 487 aa), DAUD_RS10315 (WP_012303098.1, 509 aa)
- PabA, Anthranilate/para-aminobenzoate synthase component II (glutamine amidotransferase) (COG0512): DAUD_RS06005 (WP_012302287.1, 197 aa)
- TrpD, Anthranilate phosphoribosyltransferase glycosyltransferase domain (COG0547; EC 2.4.2.18): DAUD_RS06000 (WP_012302286.1, 346 aa)
- TrpF, Phosphoribosylanthranilate isomerase (COG0135; EC 5.3.1.24): DAUD_RS05990 (WP_012302284.1, 204 aa)
- TrpC, Indole-3-glycerol phosphate synthase (COG0134; EC 4.1.1.48): DAUD_RS05995 (WP_012302285.1, 275 aa)
- TrpA, Tryptophan synthase alpha chain (COG0159; EC 4.2.1.20): DAUD_RS05980 (WP_012302282.1, 267 aa)
- TrpB, Tryptophan synthase beta chain (COG0133; EC 4.2.1.20): DAUD_RS05985 (WP_041570850.1, 393 aa)
- TrpB2, Predicted alternative tryptophan synthase beta-subunit (paralog of TrpB) (COG1350; EC 4.2.1.20): DAUD_RS06080 (WP_012302302.1, 451 aa)
Not found in this genome: AroG1 (COG0722), AroG2 (COG3200), AroD (COG0710), AroK2 (COG1685)

Pathway or system: Aromatic amino acid biosynthesis.
